# Cellular respiration > oxidative phosphorylation > cytochrome c oxidase complex > accessory assembly components > component COX15

Organism: Chlamydomonas reinhardtii
Source: MapMan bin assignment (PLAZA 5.0)

Genes assigned to this bin (1):
- CHLRE_02g082700v5 (uncharacterized protein)

Identifier: 2.4.5.2.3
Parent bin: Cellular respiration > oxidative phosphorylation > cytochrome c oxidase complex > accessory assembly components
